Phylloquinone biosynthesis in Fischerella muscicola CCMEE 5323

Class: Cofactor biosynthesis. Proteins placed by automatic annotation (unreviewed entries).

Member: 2-succinyl-5-enolpyruvyl-6-hydroxy-3-cyclohexene-1-carboxylic-acid synthase (EC 2.2.1.9). Genes: menD (CEN44_12920, A0A2N6K2Q8)
  isochorismate + 2-oxoglutarate + H(+) = 5-enolpyruvoyl-6-hydroxy-2-succinyl-cyclohex-3-ene-1-carboxylate + CO2 [RHEA:25593]
Member: 2-succinyl-6-hydroxy-2,4-cyclohexadiene-1-carboxylate synthase (EC 4.2.99.20). Genes: menH (CEN44_16785, A0A2N6K0M2)
  5-enolpyruvoyl-6-hydroxy-2-succinyl-cyclohex-3-ene-1-carboxylate = (1R,6R)-6-hydroxy-2-succinyl-cyclohexa-2,4-diene-1-carboxylate + pyruvate [RHEA:25597]
Member: 1,4-dihydroxy-2-naphthoyl-CoA hydrolase (EC 3.1.2.28). Genes: CEN44_22035 (A0A2N6JY11)
  1,4-dihydroxy-2-naphthoyl-CoA + H2O = 1,4-dihydroxy-2-naphthoate + CoA + H(+) [RHEA:26309]
Member: 1,4-dihydroxy-2-naphthoyl-CoA synthase (EC 4.1.3.36). Genes: menB (CEN44_22885, A0A2N6JXF1)
  2-succinylbenzoyl-CoA + H(+) = 1,4-dihydroxy-2-naphthoyl-CoA + H2O [RHEA:26562]
Member: demethylphylloquinol methyltransferase (EC 2.1.1.329). Genes: menG (CEN44_06350, A0A2N6K667)
  demethylphylloquinol + S-adenosyl-L-methionine = phylloquinol + S-adenosyl-L-homocysteine + H(+) [RHEA:40551]
Member: 2-carboxy-1,4-naphthoquinone phytyltransferase (EC 2.5.1.130). Genes: menA (CEN44_14555, A0A2N6K1V7)
  2-carboxy-1,4-naphthoquinone + phytyl diphosphate + H(+) = demethylphylloquinone + CO2 + diphosphate [RHEA:47740]
